Organism: Aeromicrobium ginsengisoli. Proteins placed by automatic annotation (unreviewed entries).

Sub-pathway: isopentenyl diphosphate from 1-deoxy-D-xylulose 5-phosphate
Step 1 of 6: 1-deoxy-D-xylulose-5-phosphate reductoisomerase (EC 1.1.1.267). Genes: dxr (ESP70_012225, A0A5M4FFS6)
  2-C-methyl-D-erythritol 4-phosphate + NADP(+) = 1-deoxy-D-xylulose 5-phosphate + NADPH + H(+) [RHEA:13717]
Step 2 of 6: 2-C-methyl-D-erythritol 4-phosphate cytidylyltransferase (EC 2.7.7.60). Genes: ispD (ESP70_004310, A0A5M4FJ30)
  2-C-methyl-D-erythritol 4-phosphate + CTP + H(+) = 4-CDP-2-C-methyl-D-erythritol + diphosphate [RHEA:13429]
Step 3 of 6: 4-(cytidine 5'-diphospho)-2-C-methyl-D-erythritol kinase (EC 2.7.1.148). Genes: ispE (ESP70_006515, A0A5M4FJN2)
  4-CDP-2-C-methyl-D-erythritol + ATP = 4-CDP-2-C-methyl-D-erythritol 2-phosphate + ADP + H(+) [RHEA:18437]
Step 4 of 6: 2-C-methyl-D-erythritol 2,4-cyclodiphosphate synthase (EC 4.6.1.12). Genes: ispF (ESP70_013295, A0A5M4F9R1)
  4-CDP-2-C-methyl-D-erythritol 2-phosphate = 2-C-methyl-D-erythritol 2,4-cyclic diphosphate + CMP [RHEA:23864]
Step 5 of 6: (E)-4-hydroxy-3-methylbut-2-enyl-diphosphate synthase (flavodoxin) (EC 1.17.7.3). Genes: ispG (ESP70_012235, A0A5M4FFZ9)
  (2E)-4-hydroxy-3-methylbut-2-enyl diphosphate + oxidized [flavodoxin] + H2O + 2 H(+) = 2-C-methyl-D-erythritol 2,4-cyclic diphosphate + reduced [flavodoxin] [RHEA:43604]
Step 6 of 6: 4-hydroxy-3-methylbut-2-enyl diphosphate reductase (EC 1.17.7.4). Genes: ispH (ESP70_005955, A0A5M4FJE0)
  dimethylallyl diphosphate + 2 oxidized [2Fe-2S]-[ferredoxin] + H2O = (2E)-4-hydroxy-3-methylbut-2-enyl diphosphate + 2 reduced [2Fe-2S]-[ferredoxin] + 2 H(+) [RHEA:24825]
  isopentenyl diphosphate + 2 oxidized [2Fe-2S]-[ferredoxin] + H2O = (2E)-4-hydroxy-3-methylbut-2-enyl diphosphate + 2 reduced [2Fe-2S]-[ferredoxin] + 2 H(+) [RHEA:24488]

Pathway: isopentenyl diphosphate biosynthesis via DXP pathway (isoprenoid biosynthesis) in Aeromicrobium ginsengisoli.
